Pathway: Alanine, aspartate and glutamate metabolism - Guptibacillus hwajinpoensis
KEGG pathway phj00250
Organism: Guptibacillus hwajinpoensis (Prokaryotes > Bacteria > Bacilli > Guptibacillus)
The steps and any description are KEGG's general ones. This genome's genes are matched to them by orthology.
Class: Metabolism > Amino acid metabolism

[GABA (gamma-Aminobutyrate) shunt (module M00027, partly present)]
(1) L-Glutamate => 4-Aminobutanoate. Reaction R00261. No gene is listed for this step.
(2) 4-Aminobutanoate <=> Succinate semialdehyde. 4-Aminobutanoate + 2-Oxoglutarate <=> Succinate semialdehyde + L-Glutamate (R01648, EC 2.6.1.19). Catalysed by 4-aminobutyrate aminotransferase: LC071_14080; 4-aminobutyrate aminotransferase / (S)-3-amino-2-methylpropionate transaminase / 5-aminovalerate transaminase: gabT (LC071_18090).
(3) Succinate semialdehyde => Succinate. Succinate semialdehyde + NAD+ + H2O <=> Succinate + NADH + H+ (R00713, EC 1.2.1.16). Catalysed by succinate-semialdehyde dehydrogenase / glutarate-semialdehyde dehydrogenase: LC071_18095, LC071_20390. Alternatively: Succinate semialdehyde + NADP+ + H2O <=> Succinate + NADPH + H+ (R00714, EC 1.2.1.16, 1.2.1.79). Catalysed by succinate-semialdehyde dehydrogenase / glutarate-semialdehyde dehydrogenase: LC071_18095, LC071_20390.

[Further reactions]
- L-Glutamate <=> Ammonia + 2-Oxoglutarate. L-Glutamate + NAD+ + H2O <=> 2-Oxoglutarate + Ammonia + NADH + H+ (R00243, EC 1.4.1.2). Catalysed by glutamate dehydrogenase: LC071_02715, LC071_13780.
- L-Glutamate <=> Ammonia + 2-Oxoglutarate. L-Glutamate + NADP+ + H2O <=> 2-Oxoglutarate + Ammonia + NADPH + H+ (R00248, EC 1.4.1.13, 1.4.1.4). Catalysed by glutamate dehydrogenase (NADP+): LC071_17505; glutamate synthase (NADPH) large chain: gltB (LC071_00775); glutamate synthase (NADPH) small chain: LC071_00780.
- L-Glutamine + 2-Oxoglutarate => L-Glutamate. 2 L-Glutamate + NADP+ <=> L-Glutamine + 2-Oxoglutarate + NADPH + H+ (R00114, EC 1.4.1.13). Catalysed by glutamate synthase (NADPH) large chain: gltB; glutamate synthase (NADPH) small chain: LC071_00780.
- L-Glutamate => L-Glutamine. ATP + L-Glutamate + Ammonia <=> ADP + Orthophosphate + L-Glutamine (R00253, EC 6.3.1.2). Catalysed by glutamine synthetase: glnA (LC071_17335), glnA (LC071_22330).
- L-Glutamine => Ammonia + L-Glutamate. L-Glutamine + H2O <=> L-Glutamate + Ammonia (R00256, EC 3.5.1.2, 6.3.5.5). Catalysed by glutaminase: glsA (LC071_21265); carbamoyl-phosphate synthase large subunit: carB (LC071_00685), LC071_09610; carbamoyl-phosphate synthase small subunit: LC071_00675, LC071_21660; phosphoribosylformylglycinamidine synthase subunit PurQ / glutaminase: purQ (LC071_13530).
- L-Glutamine => Carbamoyl phosphate. 2 ATP + L-Glutamine + HCO3- + H2O <=> 2 ADP + Orthophosphate + L-Glutamate + Carbamoyl phosphate (R00575, EC 6.3.5.5). Catalysed by carbamoyl-phosphate synthase large subunit: carB, LC071_09610; carbamoyl-phosphate synthase small subunit: LC071_00675, LC071_21660.
- 2-Oxoglutaramate => 2-Oxoglutarate. 2-Oxoglutaramate + H2O <=> 2-Oxoglutarate + Ammonia (R00269, EC 3.5.1.3). Catalysed by omega-amidase: LC071_15810.
- L-Glutamine => D-Glucosamine 6-phosphate. L-Glutamine + D-Fructose 6-phosphate <=> L-Glutamate + D-Glucosamine 6-phosphate (R00768, EC 2.6.1.16). Catalysed by glutamine---fructose-6-phosphate transaminase (isomerizing): LC071_01265, glmS (LC071_12880).
- L-Glutamine => 5-Phosphoribosylamine. 5-Phosphoribosylamine + Diphosphate + L-Glutamate <=> L-Glutamine + 5-Phospho-alpha-D-ribose 1-diphosphate + H2O (R01072, EC 2.4.2.14). Catalysed by amidophosphoribosyltransferase: purF (LC071_13540).
- (S)-1-Pyrroline-5-carboxylate <=> L-Glutamate. (S)-1-Pyrroline-5-carboxylate + NAD+ + 2 H2O <=> L-Glutamate + NADH + H+ (R00707, EC 1.2.1.88). Catalysed by 1-pyrroline-5-carboxylate dehydrogenase: pruA (LC071_16515).
- (S)-1-Pyrroline-5-carboxylate <=> L-Glutamate. (S)-1-Pyrroline-5-carboxylate + NADP+ + 2 H2O <=> L-Glutamate + NADPH + H+ (R00708, EC 1.2.1.88). Catalysed by 1-pyrroline-5-carboxylate dehydrogenase: pruA.
- Pyruvate => L-Alanine. L-Alanine + NAD+ + H2O <=> Pyruvate + Ammonia + NADH + H+ (R00396, EC 1.4.1.1). Catalysed by alanine dehydrogenase: ald (LC071_05690), ald (LC071_17115).
- 2-Oxosuccinamate => Oxaloacetate. 2-Oxosuccinamate + H2O <=> Oxaloacetate + Ammonia (R00348, EC 3.5.1.3). Catalysed by omega-amidase: LC071_15810.
- L-Aspartate <=> Oxaloacetate. L-Aspartate + 2-Oxoglutarate <=> Oxaloacetate + L-Glutamate (R00355, EC 2.6.1.1). Catalysed by aspartate aminotransferase: LC071_02375.
- L-Aspartate => Oxaloacetate. L-Aspartate + H2O + Oxygen <=> Oxaloacetate + Ammonia + Hydrogen peroxide (R00357, EC 1.4.3.16, 1.4.3.2). Catalysed by L-aspartate oxidase: nadB (LC071_04960); L-amino-acid oxidase: LC071_01185, LC071_17595.
- L-Asparagine => L-Aspartate. L-Asparagine + H2O <=> L-Aspartate + Ammonia (R00485, EC 3.5.1.1). Catalysed by L-asparaginase: LC071_02705.
- L-Aspartate => Fumarate. L-Aspartate <=> Fumarate + Ammonia (R00490, EC 4.3.1.1). Catalysed by aspartate ammonia-lyase: aspA (LC071_18305), LC071_19380.
- L-Aspartate <=> L-Asparagine. ATP + L-Aspartate + L-Glutamine + H2O <=> AMP + Diphosphate + L-Asparagine + L-Glutamate (R00578, EC 6.3.5.4). Catalysed by asparagine synthase (glutamine-hydrolysing): asnB (LC071_09275), asnB (LC071_19515), asnB (LC071_20415).
- N6-(1,2-Dicarboxyethyl)-AMP => Fumarate. N6-(1,2-Dicarboxyethyl)-AMP <=> Fumarate + AMP (R01083, EC 4.3.2.2). Catalysed by adenylosuccinate lyase: purB (LC071_13515).
- L-Aspartate => N-Carbamoyl-L-aspartate. Carbamoyl phosphate + L-Aspartate <=> Orthophosphate + N-Carbamoyl-L-aspartate (R01397, EC 2.1.3.2). Catalysed by aspartate carbamoyltransferase catalytic subunit: LC071_21650.
- N-(L-Arginino)succinate => Fumarate. N-(L-Arginino)succinate <=> Fumarate + L-Arginine (R01086, EC 4.3.2.1). Catalysed by argininosuccinate lyase: argH (LC071_00700), argH (LC071_06775).

[Compounds on the reference map, across all species]
Ammonia; Pyruvate; L-Glutamate; 2-Oxoglutarate; Oxaloacetate; L-Alanine; Succinate; L-Aspartate; L-Glutamine; Fumarate; L-Asparagine; Citrate; Carbamoyl phosphate; Succinate semialdehyde; 4-Aminobutanoate; D-Glucosamine 6-phosphate; D-Aspartate; N-Carbamoyl-L-aspartate; 2-Oxoglutaramate; N-Acetyl-L-aspartate; 2-Oxosuccinamate; 5-Phosphoribosylamine; N-(L-Arginino)succinate; N6-(1,2-Dicarboxyethyl)-AMP; (S)-1-Pyrroline-5-carboxylate; N-Acetylaspartylglutamate; beta-Citryl-L-glutamate; N-Acetylaspartylglutamylglutamate

[Related pathways]
- Glycolysis / Gluconeogenesis; Citrate cycle (TCA cycle); Arginine biosynthesis; Purine metabolism; Pyrimidine metabolism; Glycine, serine and threonine metabolism; Monobactam biosynthesis; Lysine biosynthesis; Arginine and proline metabolism; Histidine metabolism; beta-Alanine metabolism; Cyanoamino acid metabolism; D-Amino acid metabolism; Glutathione metabolism; Amino sugar and nucleotide sugar metabolism; Pyruvate metabolism; Glyoxylate and dicarboxylate metabolism; Butanoate metabolism; C5-Branched dibasic acid metabolism; Nicotinate and nicotinamide metabolism; Pantothenate and CoA biosynthesis; Porphyrin metabolism; Nitrogen metabolism
